EMBL GEMs Simplicispira psychrophila DSM 11588: Nucleotide Salvage Pathway
Organism: Simplicispira psychrophila DSM 11588
84 reactions and 49 genes.
The model file names no subsystems; reactions are grouped by the subsystem or pathway that their identifiers have in BiGG, VMH, KEGG or MetaCyc, so a group may be only a fragment of its pathway.

reaction | equation | compartment | EC | gene rule | PMID
ADK1: Adenylate kinase | AMP + ATP ⇌ 2 ADP | cytosol | 2.7.4.3 | WP_027995037.1 | -
ADK3: Adentylate kinase (GTP) | AMP + GTP ⇌ ADP + GDP | cytosol | 2.7.4.4 | WP_027995037.1 | -
ADNCYC: Adenylate cyclase | ATP → CAMP + Diphosphate | cytosol | 4.6.1.1 | - | -
PDE1: 3',5'-cyclic-nucleotide phosphodiesterase | CAMP + H2O → AMP + H+ | cytosol | 3.1.4.53 | WP_027995225.1 | -
AMPN: AMP nucleosidase | AMP + H2O → Adenine + Alpha-D-Ribose 5-phosphate | cytosol | 3.2.2.4 | WP_027995510.1 | -
ADPT: Adenine phosphoribosyltransferase | Adenine + 5-Phospho-alpha-D-ribose 1-diphosphate → AMP + Diphosphate | cytosol | 2.4.2.8 | WP_027994593.1 | -
PUNP2: Purine-nucleoside phosphorylase (Deoxyadenosine) | Deoxyadenosine + Phosphate ⇌ 2-Deoxy-D-ribose 1-phosphate + Adenine | cytosol | 2.4.2.1 | - | -
PUNP6: Purine-nucleoside phosphorylase (Deoxyinosine) | Deoxyinosine + Phosphate ⇌ 2-Deoxy-D-ribose 1-phosphate + Hypoxanthine | cytosol | 2.4.2.4 | - | -
HXPRT: Hypoxanthine phosphoribosyltransferase (Hypoxanthine) | Hypoxanthine + 5-Phospho-alpha-D-ribose 1-diphosphate → IMP + Diphosphate | cytosol | 2.4.2.8 | WP_027995717.1 | -
NTD11: 5'-nucleotidase (IMP) | H2O + IMP → Inosine + Phosphate | cytosol | 3.1.3.5 | WP_027995697.1 | -
INSK: Insosine kinase | ATP + Inosine → ADP + H+ + IMP | cytosol | 2.7.1.73 | - | -
AP4AS: Ap4A synthetase | 2 ATP + H+ → P1,P4-Bis(5'-adenosyl) tetraphosphate + Diphosphate | cytosol | 2.7.7 | WP_027995255.1 | -
AP4AH: Ap4A hydrolase | P1,P4-Bis(5'-adenosyl) tetraphosphate + H2O → 2 ADP + 2 H+ | cytosol | 3.6.1.41 | WP_027995210.1 | -
ATPHs: ATP amine hydrolysis (spontaneous) | ATP + H+ + H2O → ITP + Ammonium | cytosol | 3.5.4.18 | none (spontaneous) | -
ADK4: Adentylate kinase (ITP) | AMP + ITP ⇌ ADP + IDP | cytosol | - | WP_027995037.1 | -
NTP10: Nucleoside-triphosphatase (ITP) | H2O + ITP → H+ + IDP + Phosphate | cytosol | 3.6.1.5 | WP_027995679.1 | -
NTPP9: Nucleoside triphosphate pyrophosphorylase (itp) | H2O + ITP → H+ + IMP + Diphosphate | cytosol | 3.6.1.8 | WP_027996213.1 | -
CSND: Cytosine deaminase | Cytosine + H+ + H2O → Ammonium + Uracil | cytosol | 3.5.4.1 | WP_051603171.1 | -
UPPRT: Uracil phosphoribosyltransferase | 5-Phospho-alpha-D-ribose 1-diphosphate + Uracil → Diphosphate + UMP | cytosol | 2.4.2.9 | WP_027995327.1 or WP_027996292.1 | -
NTD2: 5'-nucleotidase (UMP) | H2O + UMP → Phosphate + Uridine | cytosol | 3.1.3.5 | WP_027995697.1 or WP_051603294.1 | -
UMPK: UMP kinase | ATP + UMP ⇌ ADP + UDP | cytosol | 2.7.4.4 | WP_027996095.1 | -
DGUNC: Diguanylate cyclase | 2 GTP → 2 Diphosphate + Cyclic diguanosine monophosphate | cytosol | - | WP_027994291.1 or WP_027994292.1 or WP_027995062.1 or WP_027996119.1 or WP_027996242.1 or WP_027996250.1 or WP_037472046.1 or WP_037472303.1 or WP_051603002.1 or WP_051603022.1 or WP_051603301.1 or WP_084153791.1 or WP_084153894.1 or WP_084153967.1 | -
GTPHs: GTP amine hydrolysis (spontaneous) | GTP + H+ + H2O → Ammonium + XTP | cytosol | - | none (spontaneous) | -
NTPP11: Nucleoside triphosphate pyrophosphorylase (xtp) | H2O + XTP → H+ + Diphosphate + Xanthosine 5'-phosphate | cytosol | 3.6.1.66 | WP_027996213.1 | -
NTD10: 5'-nucleotidase (XMP) | H2O + Xanthosine 5'-phosphate → Phosphate + Xanthosine | cytosol | 3.1.3.5 | WP_027995697.1 | -
XTSNH: Xanthosine hydrolase | H2O + Xanthosine → D-Ribose + Xanthine | cytosol | 3.2.2.1 | - | -
XPPT: Xanthine phosphoribosyltransferase | 5-Phospho-alpha-D-ribose 1-diphosphate + Xanthine → Diphosphate + Xanthosine 5'-phosphate | cytosol | 2.4.2.8 | WP_027995717.1 | -
GUAPRT: Guanine phosphoribosyltransferase | Guanine + 5-Phospho-alpha-D-ribose 1-diphosphate → GMP + Diphosphate | cytosol | 2.4.2.8 | WP_027995717.1 | -
GK1: Guanylate kinase (GMP:ATP) | ATP + GMP ⇌ ADP + GDP | cytosol | 2.7.4.8 | WP_027996218.1 | -
NTD9: 5'-nucleotidase (GMP) | GMP + H2O → Guanosine + Phosphate | cytosol | 3.1.3.5 | WP_027995697.1 | -
LDGUNPD: Linear diguanylate phosphodiesterase | H2O + 5-Phosphoguanylyl(3->5)guanosine → 2 GMP + H+ | cytosol | - | - | -
NDPK1: Nucleoside-diphosphate kinase (ATP:GDP) | ATP + GDP ⇌ ADP + GTP | cytosol | 2.7.4.6 | WP_027995037.1 or WP_027995704.1 | -
NDPK2: Nucleoside-diphosphate kinase (ATP:UDP) | ATP + UDP ⇌ ADP + UTP | cytosol | 2.7.4.6 | WP_027995037.1 or WP_027995704.1 | -
RNTR4: Ribonucleoside triphosphate reductase  UTP | Reduced thioredoxin + UTP → DUTP + H2O + Oxidized thioredoxin | cytosol | 1.17.4.2 | WP_027995954.1 or WP_051602947.1 | -
DUTPDP: DUTP diphosphatase | DUTP + H2O → DUMP + H+ + Diphosphate | cytosol | 3.6.1.23 | WP_027996615.1 | -
NTD1: 5'-nucleotidase (dUMP) | DUMP + H2O → Deoxyuridine + Phosphate | cytosol | 3.1.3.89 | WP_027995697.1 or WP_051603294.1 | -
DURIK1: Deoxyuridine kinase (ATP:Deoxyuridine) | ATP + Deoxyuridine → ADP + DUMP + H+ | cytosol | 2.7.1.21 | - | -
TMDS: Thymidylate synthase | DUMP + 5,10-Methylenetetrahydrofolate → 7,8-Dihydrofolate + DTMP | cytosol | 2.1.1.45 | WP_027994867.1 or WP_027996066.1 | -
DTMPK: DTMP kinase | ATP + DTMP ⇌ ADP + DTDP | cytosol | 2.7.4.9 | WP_027995015.1 | -
NDPK4: Nucleoside-diphosphate kinase (ATP:dTDP) | ATP + DTDP ⇌ ADP + DTTP | cytosol | 2.7.4.6 | WP_027995037.1 or WP_027995704.1 | -
NTD5: 5'-nucleotidase (dTMP) | DTMP + H2O → Phosphate + Thymidine | cytosol | 3.1.3.89 | WP_027995697.1 or WP_051603294.1 | -
TMDK1: Thymidine kinase (ATP:thymidine) | ATP + Thymidine → ADP + DTMP + H+ | cytosol | 2.7.1.21 | - | -
URIDK2r: Uridylate kinase (dUMP) | ATP + DUMP ⇌ ADP + DUDP | cytosol | 2.7.4.9 | WP_027995015.1 or WP_027996095.1 | -
NDPK6: Nucleoside-diphosphate kinase (ATP:dUDP) | ATP + DUDP ⇌ ADP + DUTP | cytosol | 2.7.4.6 | WP_027995037.1 or WP_027995704.1 | -
NNATr: Nicotinate-nucleotide adenylyltransferase | ATP + H+ + Nicotinate D-ribonucleotide ⇌ Deamino-NAD+ + Diphosphate | cytosol | 2.7.7.18 | WP_027994376.1 | -
NTD10pp: 5'-nucleotidase (XMP) | H2O + Xanthosine 5'-phosphate → Phosphate + Xanthosine | periplasm | 3.1.3.5 | WP_027996081.1 | -
NTD11pp: 5'-nucleotidase (IMP) | H2O + IMP → Inosine + Phosphate | periplasm | 3.1.3.5 | WP_027996081.1 | -
NTD12: 5'-nucleotidase (dIMP) | DIMP + H2O → Deoxyinosine + Phosphate | cytosol | - | WP_027995697.1 | -
NTD2pp: 5'-nucleotidase (UMP) | H2O + UMP → Phosphate + Uridine | periplasm | 3.1.3.5 | WP_027996081.1 | -
NTD3: 5'-nucleotidase (dCMP) | DCMP + H2O → Deoxycytidine + Phosphate | cytosol | 3.1.3.89 | WP_027995697.1 | -
NTD3pp: 5'-nucleotidase (dCMP) | DCMP + H2O → Deoxycytidine + Phosphate | periplasm | 3.1.3.89 | WP_027996081.1 | -
NTD4: 5'-nucleotidase (CMP) | CMP + H2O → Cytidine + Phosphate | cytosol | 3.1.3.91 | WP_027995697.1 | -
NTD4pp: 5'-nucleotidase (CMP) | CMP + H2O → Cytidine + Phosphate | periplasm | 3.1.3.91 | WP_027996081.1 | -
NTD5pp: 5'-nucleotidase (dTMP) | DTMP + H2O → Phosphate + Thymidine | periplasm | 3.1.3.89 | WP_027996081.1 | -
NTD6pp: 5'-nucleotidase (dAMP) | DAMP + H2O → Deoxyadenosine + Phosphate | periplasm | 3.1.3.89 | WP_027996081.1 | -
NTD7: 5'-nucleotidase (AMP) | AMP + H2O → Adenosine + Phosphate | cytosol | 3.1.3.5 | WP_027995697.1 | -
ADA: Adenosine deaminase | Adenosine + H+ + H2O → Inosine + Ammonium | cytosol | 3.5.4.4 | WP_027995199.1 | -
ADNK1: Adenosine kinase | Adenosine + ATP → ADP + AMP + H+ | cytosol | 2.7.1.74 | WP_027994321.1 or WP_027995037.1 | -
NTD7pp: 5'-nucleotidase (AMP) | AMP + H2O → Adenosine + Phosphate | periplasm | 3.1.3.5 | WP_027996081.1 | -
NTD8pp: 5'-nucleotidase (dGMP) | DGMP + H2O → Deoxyguanosine + Phosphate | periplasm | 3.1.3.89 | WP_027996081.1 | -
NTD9pp: 5'-nucleotidase (GMP) | GMP + H2O → Guanosine + Phosphate | periplasm | 3.1.3.5 | WP_027996081.1 | -
NTP3: Nucleoside-triphosphatase (GTP) | GTP + H2O → GDP + H+ + Phosphate | cytosol | 3.6.5.6 | WP_027995679.1 | -
NTPP2: Nucleoside triphosphate pyrophosphorylase (gtp) | GTP + H2O → GMP + H+ + Diphosphate | cytosol | 3.6.1.8 | WP_027995560.1 | -
RNDR1: Ribonucleoside-diphosphate reductase (ADP) | ADP + Reduced thioredoxin → DADP + H2O + Oxidized thioredoxin | cytosol | 1.17.4.1 | WP_027996132.1 or (WP_027995419.1 and WP_027995420.1) | -
DADK: Deoxyadenylate kinase | ATP + DAMP ⇌ ADP + DADP | cytosol | 2.7.4.3 | WP_027994523.1 or WP_027995037.1 | -
NDPK8: Nucleoside-diphosphate kinase (ATP:dADP) | ATP + DADP ⇌ ADP + DATP | cytosol | 2.7.4.6 | WP_027995037.1 or WP_027995704.1 | -
NTPP5: Nucleoside triphosphate pyrophosphorylase (datp) | DATP + H2O → DAMP + H+ + Diphosphate | cytosol | 3.6.1.19 | WP_027996853.1 | -
NTD6: 5'-nucleotidase (dAMP) | DAMP + H2O → Deoxyadenosine + Phosphate | cytosol | 3.1.3.89 | WP_027995697.1 | -
DADA: Deoxyadenosine deaminase | Deoxyadenosine + H+ + H2O → Deoxyinosine + Ammonium | cytosol | 3.5.4.4 | WP_027995199.1 | -
RNDR2: Ribonucleoside-diphosphate reductase (GDP) | GDP + Reduced thioredoxin → DGDP + H2O + Oxidized thioredoxin | cytosol | 1.17.4.1 | WP_027996132.1 or (WP_027995419.1 and WP_027995420.1) | -
DGK1: Deoxyguanylate kinase (dGMP:ATP) | ATP + DGMP ⇌ ADP + DGDP | cytosol | 2.7.4.8 | WP_027996218.1 | -
NDPK5: Nucleoside-diphosphate kinase (ATP:dGDP) | ATP + DGDP ⇌ ADP + DGTP | cytosol | 2.7.4.6 | WP_027995037.1 or WP_027995704.1 | -
NTPP1: Nucleoside triphosphate pyrophosphorylase (dgtp) | DGTP + H2O → DGMP + H+ + Diphosphate | cytosol | 3.6.1.19 | WP_027995560.1 | -
NTD8: 5'-nucleotidase (dGMP) | DGMP + H2O → Deoxyguanosine + Phosphate | cytosol | 3.1.3.89 | WP_027995697.1 | -
NTPTP1: Nucleoside triphosphate tripolyhydrolase | DGTP + H2O → Deoxyguanosine + Inorganic triphosphate | cytosol | 3.1.5.1 | WP_027994351.1 | -
RNDR4: Ribonucleoside-diphosphate reductase (UDP) | Reduced thioredoxin + UDP → DUDP + H2O + Oxidized thioredoxin | cytosol | 1.17.4.1 | WP_027996132.1 or (WP_027995419.1 and WP_027995420.1) | -
RNTR1: Ribonucleoside triphosphate reductase  ATP | ATP + Reduced thioredoxin → DATP + H2O + Oxidized thioredoxin | cytosol | 1.17.4.2 | WP_027995954.1 or WP_051602947.1 | -
RNTR2: Ribonucleoside triphosphate reductase  GTP | GTP + Reduced thioredoxin → DGTP + H2O + Oxidized thioredoxin | cytosol | 1.17.4.2 | WP_027995954.1 or WP_051602947.1 | -
DCTPD: DCTP deaminase | DCTP + H+ + H2O → DUTP + Ammonium | cytosol | 3.5.4.13 | WP_027995205.1 | -
NDPK3: Nucleoside-diphosphate kinase (ATP:CDP) | ATP + CDP ⇌ ADP + CTP | cytosol | 2.7.4.6 | WP_027995037.1 or WP_027995704.1 | -
NTP5: Nucleoside-triphosphatase (CTP) | CTP + H2O → CDP + H+ + Phosphate | cytosol | 3.6.1.5 | WP_027995679.1 | -
RNDR3: Ribonucleoside-diphosphate reductase (CDP) | CDP + Reduced thioredoxin → DCDP + H2O + Oxidized thioredoxin | cytosol | 1.17.4.1 | WP_027996132.1 or (WP_027995419.1 and WP_027995420.1) | -
NDPK7: Nucleoside-diphosphate kinase (ATP:dCDP) | ATP + DCDP ⇌ ADP + DCTP | cytosol | 2.7.4.6 | WP_027995037.1 or WP_027995704.1 | -
RNTR3: Ribonucleoside triphosphate reductase  CTP | CTP + Reduced thioredoxin → DCTP + H2O + Oxidized thioredoxin | cytosol | 1.17.4.2 | WP_027995954.1 or WP_051602947.1 | -

Genes: WP_027995199.1, WP_027995037.1, WP_027994321.1, WP_027994593.1, WP_027995510.1, WP_027995210.1, WP_027995255.1, WP_051603171.1, WP_027994523.1, WP_027995205.1, WP_027996218.1, WP_027994291.1, WP_027994292.1, WP_027995062.1, WP_027996119.1, WP_027996242.1, WP_027996250.1, WP_037472046.1, WP_037472303.1, WP_051603002.1, WP_051603022.1, WP_051603301.1, WP_084153791.1, WP_084153894.1, WP_084153967.1, WP_027995015.1, WP_027996615.1, WP_027995717.1, WP_027995704.1, WP_027994376.1, WP_027995697.1, WP_051603294.1, WP_027996081.1, WP_027995679.1, WP_027995560.1, WP_027996213.1, WP_027996853.1, WP_027994351.1, WP_027995225.1, WP_027996132.1, WP_027995419.1, WP_027995420.1, WP_027995954.1, WP_051602947.1, WP_027994867.1, WP_027996066.1, WP_027996095.1, WP_027995327.1, WP_027996292.1